Menaquinone biosynthesis in Zootermopsis nevadensis

Class: Quinol/quinone metabolism. Proteins placed by automatic annotation (unreviewed entries).

Other members. Genes: L798_04010 (A0A067QHU7)
